MapMan bin: Lipid metabolism > lipid trafficking > peroxisomal fatty acid transporter (PXA1)
Species: Daucus carota
Database: MapMan bin assignment (PLAZA 5.0)
Identifier: 5.8.4
Parent bin: Lipid metabolism > lipid trafficking

Genes assigned to this bin (1):
- DCAR_003505
